(R)-pantothenate biosynthesis in Dubosiella newyorkensis

Class: Cofactor biosynthesis. Proteins placed by automatic annotation (unreviewed entries).

Sub-pathway: (R)-pantoate from 3-methyl-2-oxobutanoate
Step 2 of 2: 2-dehydropantoate 2-reductase (EC 1.1.1.169). Genes: BO225_02895 (A0A1U7NPE2)
  (R)-pantoate + NADP(+) = 2-dehydropantoate + NADPH + H(+) [RHEA:16233]
